Organism: Ignisphaera aggregans DSM 17230, genome GCA_000145985.1 (Crenarchaeota); 4 of 16 orthologous groups of one pathway present.

- Icd, Isocitrate dehydrogenase (COG0538; EC 1.1.1.42): Igag_1763 (ADM28560.1, 414 aa)
  D-threo-isocitrate + NADP(+) = 2-oxoglutarate + CO2 + NADPH
- LeuB, Isocitrate dehydrogenase (COG0473; EC 1.1.1.42): Igag_1566 (ADM28368.1, 339 aa), Igag_1773 (ADM28570.1, 342 aa)
  D-threo-isocitrate + NADP(+) = 2-oxoglutarate + CO2 + NADPH
- TtdA, Fumarate hydratase class I, N-terminal domain (COG1951; EC 4.2.1.2): Igag_0571 (ADM27406.1, 294 aa)
  (S)-malate = fumarate + H2O
- FumA, Fumarate hydratase class I, C-terminal domain (COG1838; EC 4.2.1.2): Igag_0572 (ADM27407.1, 196 aa)
  (S)-malate = fumarate + H2O
Not found in this genome: GltA (COG0372), AcnA (COG1048), AcnB (COG1049), IcdM (COG2838), SucA (COG0567), SucD (COG0074), SucC (COG0045), SdhA (COG1053), SdhB/FrdB (COG0479), FumC (COG0114), Mdh (COG0039), AllD (COG2055)

Pathway or system: TCA cycle.
